FMN biosynthesis in Aminipila terrae

Class: Cofactor biosynthesis. Proteins placed by automatic annotation (unreviewed entries).

Sub-pathway: FMN from riboflavin (ATP route)
Step 1 of 1: riboflavin kinase (EC 2.7.1.26); FAD synthase (EC 2.7.7.2). Genes: Ami3637_13420 (A0A6P1MQH3)
  riboflavin + ATP = FMN + ADP + H(+) [RHEA:14357]
  FMN + ATP + H(+) = FAD + diphosphate [RHEA:17237]
